Purine nucleoside salvage in Calidithermus roseus

Class: Purine metabolism. Proteins placed by automatic annotation (unreviewed entries).

Other members. Genes: punA (Mrose_00104, A0A399F3P1)
